Organism: Georgenia yuyongxinii. Proteins placed by automatic annotation (unreviewed entries).

Sub-pathway: formate from pyruvate
Step 1 of 1: formate C-acetyltransferase (EC 2.3.1.54). Genes: pflB (FJ693_02530, A0A552WWC8)
  formate + acetyl-CoA = pyruvate + CoA [RHEA:11844]

Pathway: pyruvate fermentation (fermentation) in Georgenia yuyongxinii.
